One subsystem of Gut microbiome atlas model msp_0077, a genome-scale metabolic model of unclassified Lachnospiraceae (metagenomic species pangenome msp_0077): 7 reactions.
The model file names no subsystems; reactions are grouped by the subsystem or pathway that their identifiers have in BiGG, VMH, KEGG or MetaCyc, so a group may be only a fragment of its pathway.

- H2O + Palmitoyl-CoA -> CoA + H+ + Palmitate in the cytosol. Palmitoyl-CoA hydrolase (EC 3.1.2.2, 3.1.2.22), no gene assigned.
- (S)-3-Hydroxydodecanoyl-CoA <-> H2O + (2E)-Dodecenoyl-CoA in the cytosol. (S)-3-Hydroxydodecanoyl-CoA hydro-lyase (EC 4.2.1.17, 4.2.1.74), no gene assigned.
- (S)-3-Hydroxyhexadecanoyl-CoA <-> H2O + (2E)-Hexadecenoyl-CoA in the cytosol. (S)-3-Hydroxyhexadecanoyl-CoA hydro-lyase (EC 4.2.1.17, 4.2.1.74), no gene assigned.
- (S)-3-Hydroxytetradecanoyl-CoA <-> H2O + (2E)-Tetradecenoyl-CoA in the cytosol. (S)-3-Hydroxytetradecanoyl-CoA hydro-lyase (EC 4.2.1.17, 4.2.1.74), no gene assigned.
- (S)-Hydroxydecanoyl-CoA <-> H2O + (2E)-Decenoyl-CoA in the cytosol. (S)-Hydroxydecanoyl-CoA hydro-lyase (EC 4.2.1.17, 4.2.1.74), no gene assigned.
- (S)-Hydroxyoctanoyl-CoA <-> H2O + (2E)-Octenoyl-CoA in the cytosol. (S)-Hydroxyoctanoyl-CoA hydro-lyase (EC 4.2.1.17, 4.2.1.74), no gene assigned.
- (S)-Hydroxyhexanoyl-CoA <-> H2O + (2E)-Hexenoyl-CoA in the cytosol. (S)-Hydroxyhexanoyl-CoA hydro-lyase (EC 4.2.1.17, 4.2.1.74), no gene assigned.

Subsystem: Fatty acid elongation